MapMan bin: Cell cycle organisation > mitosis and meiosis > meiotic recombination
Species: Fragaria vesca
Database: MapMan bin assignment (PLAZA 5.0)
Identifier: 13.3.5
Parent bin: Cell cycle organisation > mitosis and meiosis
Child terms with annotated genes: Cell cycle organisation > mitosis and meiosis > meiotic recombination > meiotic initiation (7); Cell cycle organisation > mitosis and meiosis > meiotic recombination > meiotic double strand break initiation (10); Cell cycle organisation > mitosis and meiosis > meiotic recombination > meiotic double strand break processing (5); Cell cycle organisation > mitosis and meiosis > meiotic recombination > DNA strand exchange (13); Cell cycle organisation > mitosis and meiosis > meiotic recombination > meiotic crossover (35); Cell cycle organisation > mitosis and meiosis > meiotic recombination > meiotic exit (2)

Cell cycle organisation > mitosis and meiosis > meiotic recombination > meiotic initiation (7):
FvH4_3g09320 FvH4_1g29990 FvH4_1g25830 FvH4_1g24020 FvH4_7g27150 FvH4_1g26160 FvH4_4g23800

Cell cycle organisation > mitosis and meiosis > meiotic recombination > meiotic double strand break initiation (10):
- FvH4_5g03200
- FvH4_1g00730
- FvH4_4g34230
- FvH4_7g14300
- FvH4_3g29420
- FvH4_7g33320
- FvH4_3g39530
- FvH4_5g18410
- FvH4_4g12860
- FvH4_4g34180

Cell cycle organisation > mitosis and meiosis > meiotic recombination > meiotic double strand break processing (5):
FvH4_5g39750 FvH4_4g25900 FvH4_3g21040 FvH4_7g00721 FvH4_4g13300

Cell cycle organisation > mitosis and meiosis > meiotic recombination > DNA strand exchange (13):
- FvH4_1g06700
- FvH4_1g08261
- FvH4_1g25820
- FvH4_2g12760
- FvH4_2g36940
- FvH4_4g03620
- FvH4_4g03740
- FvH4_4g08140
- FvH4_4g08251
- FvH4_5g13771
- FvH4_5g23941
- FvH4_6g18910
- FvH4_7g11500

Cell cycle organisation > mitosis and meiosis > meiotic recombination > meiotic crossover (35):
FvH4_1g10270, FvH4_1g23210, FvH4_1g24710, FvH4_1g26610, FvH4_2g00851, FvH4_2g09600, FvH4_2g17460, FvH4_2g23671, FvH4_3g17740, FvH4_3g23000, FvH4_3g30010, FvH4_4g05680, FvH4_4g12370, FvH4_5g06320, FvH4_5g06690, FvH4_5g09450, FvH4_5g13410, FvH4_5g19230, FvH4_5g28920, FvH4_5g31350, FvH4_5g32650, FvH4_5g32780, FvH4_5g37341, FvH4_5g37876, FvH4_5g37879,
FvH4_5g39260, FvH4_5g39261, FvH4_6g39900, FvH4_6g40021, FvH4_6g51100, FvH4_6g53320, FvH4_7g02220, FvH4_7g03750, FvH4_7g12990, FvH4_7g29470

Cell cycle organisation > mitosis and meiosis > meiotic recombination > meiotic exit (2):
FvH4_1g11500 FvH4_3g10260
